Pinene, camphor and geraniol degradation - Staphylococcus pseudintermedius HKU10-03
KEGG pathway ssd00907
Organism: Staphylococcus pseudintermedius HKU10-03 (Prokaryotes > Bacteria > Bacilli > Staphylococcus)
The steps and any description are KEGG's general ones. This genome's genes are matched to them by orthology.
Class: Metabolism > Metabolism of terpenoids and polyketides

Reactions
  7-Methyl-3-oxo-6-octenoyl-CoA => 5-Methylhex-4-enoyl-CoA. 7-Methyl-3-oxo-6-octenoyl-CoA + CoA <=> 5-Methylhex-4-enoyl-CoA + Acetyl-CoA (R08091, EC 2.3.1.16). Catalysed by acetyl-CoA acyltransferase: SPSINT_2294.
  5-Methyl-3-oxo-4-hexenoyl-CoA => 3-Methylcrotonyl-CoA. 5-Methyl-3-oxo-4-hexenoyl-CoA + CoA <=> 3-Methylcrotonyl-CoA + Acetyl-CoA (R08095, EC 2.3.1.16). Catalysed by acetyl-CoA acyltransferase: SPSINT_2294.
